Organism: Vibrio aerogenes CECT 7868. Proteins placed by automatic annotation (unreviewed entries).

Sub-pathway: prephenate from chorismate
Step 1 of 1: chorismate mutase (EC 5.4.99.5); prephenate dehydrogenase (EC 1.3.1.12). Genes: tyrA (VA7868_01523, A0A1M5Y731)
  chorismate = prephenate [RHEA:13897]
  prephenate + NAD(+) = 3-(4-hydroxyphenyl)pyruvate + CO2 + NADH [RHEA:13869]
Step 1 of 1: chorismate mutase (EC 5.4.99.5); prephenate dehydratase (EC 4.2.1.51). Genes: pheA (VA7868_01517, A0A1M5Y741)
  chorismate = prephenate [RHEA:13897]
  prephenate + H(+) = 3-phenylpyruvate + CO2 + H2O [RHEA:21648]

Not placed at a step:
Other members. Genes: aroQ_2 (VA7868_03619, A0A1M6AMW5)

Pathway: prephenate biosynthesis (metabolic intermediate biosynthesis) in Vibrio aerogenes CECT 7868.
